Oxidative phosphorylation in Drosophila melanogaster

Class: Energy metabolism. Proteins placed by automatic annotation (unreviewed entries).

Member: cytochrome-c oxidase (EC 7.1.1.9). Genes: COI (A6YH48), CoI (B6UN75), COX1 (F6M7L3), cox1 (J3T435), A0A068B1F8
  4 Fe(II)-[cytochrome c] + O2 + 8 H(+)(in) = 4 Fe(III)-[cytochrome c] + 2 H2O + 4 H(+)(out) [RHEA:11436]
Other members. Genes: COX4L (CG10396, A1Z6F1), Q7JVP0, COX7C (CG2249, Q7JW00), CG10664-RB (CG10664, Q7K3M2), COX6CL (CG31644, Q7KTN4), COX4 (CG10664, Q9VIQ8), cype (CG14028, Q9VMS1), COX8 (CG7181, Q9VP19), COX5A (CG14724, A0A0B4KFT0), COX7CL (CG44296, A0A0B4LF36), A0A1B2ALH6
